Chlorophyll biosynthesis in Oppiella nova

Class: Porphyrin-containing compound metabolism. Proteins placed by automatic annotation (unreviewed entries).

Other members. Genes: ONB1V03_LOCUS943 (A0A7R9L9N8)
